Tricarboxylic acid cycle in Pelagibacterium luteolum

Class: Carbohydrate metabolism. Proteins placed by automatic annotation (unreviewed entries).

Sub-pathway: isocitrate from oxaloacetate
Step 1 of 2: citrate synthase (unknown stereospecificity) (EC 2.3.3.16); citrate (Si)-synthase (EC 2.3.3.1). Genes: SAMN04487974_10838 (A0A1G7X145)
  oxaloacetate + acetyl-CoA + H2O = citrate + CoA + H(+) [RHEA:16845]
Step 2 of 2: aconitate hydratase (EC 4.2.1.3); 2-methylisocitrate dehydratase (EC 4.2.1.99). Genes: SAMN04487974_101492 (A0A1G7SGD8)
  citrate = D-threo-isocitrate [RHEA:10336]
  (2S,3R)-3-hydroxybutane-1,2,3-tricarboxylate = 2-methyl-cis-aconitate + H2O [RHEA:17941]

Sub-pathway: succinate from succinyl-CoA (ligase route)
Step 1 of 1: succinate--CoA ligase (ADP-forming) (EC 6.2.1.5); succinate--CoA ligase (GDP-forming) (EC 6.2.1.4). Genes: sucD (SAMN04487974_101394, A0A1G7SA96)
  succinate + ATP + CoA = succinyl-CoA + ADP + phosphate [RHEA:17661]
  GTP + succinate + CoA = succinyl-CoA + GDP + phosphate [RHEA:22120]
Step 1 of 1: succinate--CoA ligase (ADP-forming) (EC 6.2.1.5); succinate--CoA ligase (GDP-forming) (EC 6.2.1.4); malate--CoA ligase (EC 6.2.1.9). Genes: sucC (SAMN04487974_101395, A0A1G7SAC5)
  succinate + ATP + CoA = succinyl-CoA + ADP + phosphate [RHEA:17661]
  GTP + succinate + CoA = succinyl-CoA + GDP + phosphate [RHEA:22120]
  (S)-malate + ATP + CoA = (S)-malyl-CoA + ADP + phosphate [RHEA:26193]

Sub-pathway: fumarate from succinate (eukaryal route)
Step 1 of 1: succinate dehydrogenase (EC 1.3.5.1). Genes: SAMN04487974_101401 (A0A1G7SAN7), SAMN04487974_101400 (A0A1G7SB02)
  a quinone + succinate = fumarate + a quinol [RHEA:40523]

Sub-pathway: (S)-malate from fumarate
Step 1 of 1: fumarate hydratase (EC 4.2.1.2). Genes: fumC (SAMN04487974_10187, A0A1G7RS78)
  (S)-malate = fumarate + H2O [RHEA:12460]

Not placed at a step:
Other members. Genes: SAMN04487974_101402 (A0A1G7SAX8)
